Ubiquinone and other terpenoid-quinone biosynthesis - Rhizobiales bacterium NRL2
KEGG pathway rbm00130
Organism: Rhizobiales bacterium NRL2 (Prokaryotes > Bacteria > Alphaproteobacteria > unclassified Rhizobiales)
The steps and any description are KEGG's general ones. This genome's genes are matched to them by orthology.
Class: Metabolism > Metabolism of cofactors and vitamins

Ubiquinone (UQ), also called coenzyme Q, and plastoquinone (PQ) are electron carriers in oxidative phosphorylation and photosynthesis, respectively. The quinoid nucleus of ubiquinone is derived from the shikimate pathway; 4-hydroxybenzoate is directly formed from chorismate in bacteria, while it can be formed from either chorismate or tyrosine in yeast. The following biosynthesis of terpenoid moiety involves reactions of prenylation, decarboxylation, and three hydroxylations alternating with three methylations. The order of these reactions are somewhat different between bacteria and yeast. Phylloquinone (vitamin K1), menaquinone (vitamin K2), and tocopherol (vitamin E) are fat-soluble vitamins. Phylloquinone is a compound present in all photosynthetic plants serving as a cofactor for photosystem I-mediated electron transport. Menaquinone is an obligatory component of the electron-transfer pathway in bacteria.

[Ubiquinone biosynthesis, prokaryotes, chorismate (+ polyprenyl-PP) => ubiquinol (module M00117, partly present)]
1. Chorismate <=> 4-Hydroxybenzoate. Reaction R01302. No gene is listed for this step.
2. 4-Hydroxybenzoate + all-trans-Polyprenyl diphosphate => 4-Hydroxy-3-polyprenylbenzoate. all-trans-Polyprenyl diphosphate + 4-Hydroxybenzoate <=> 4-Hydroxy-3-polyprenylbenzoate + Diphosphate (R05000, EC 2.5.1.39). Catalysed by 4-hydroxybenzoate polyprenyltransferase: TEF_09350.
3. 4-Hydroxy-3-polyprenylbenzoate => 2-Polyprenylphenol. 2-Polyprenylphenol + CO2 <=> 4-Hydroxy-3-polyprenylbenzoate (R04985, EC 4.1.1.98). Catalysed by 4-hydroxy-3-polyprenylbenzoate decarboxylase: TEF_10725; flavin prenyltransferase: TEF_02325.
4. 2-Polyprenylphenol => 2-Polyprenyl-6-hydroxyphenol. Reaction R08768. No gene is listed for this step.
5. 2-Polyprenyl-6-hydroxyphenol => 2-Polyprenyl-6-methoxyphenol. 2-Polyprenyl-6-hydroxyphenol + S-Adenosyl-L-methionine <=> 2-Polyprenyl-6-methoxyphenol + S-Adenosyl-L-homocysteine (R08769, EC 2.1.1.222). Catalysed by 2-polyprenyl-6-hydroxyphenyl methylase / 3-demethylubiquinone-9 3-methyltransferase: TEF_17220.
6. 2-Polyprenyl-6-methoxyphenol => 2-Methoxy-6-all-trans-polyprenyl-1,4-benzoquinol. 2-Polyprenyl-6-methoxyphenol + Oxygen <=> 2-Methoxy-6-all-trans-polyprenyl-1,4-benzoquinol + H2O (R12658, EC 1.14.13.-). Catalysed by 2-octaprenyl-6-methoxyphenol hydroxylase: TEF_19335.
7. 2-Methoxy-6-all-trans-polyprenyl-1,4-benzoquinol => 5-Methoxy-2-methyl-3-(all-trans-polyprenyl)benzene-1,4-diol. S-Adenosyl-L-methionine + 2-Methoxy-6-all-trans-polyprenyl-1,4-benzoquinol <=> S-Adenosyl-L-homocysteine + 5-Methoxy-2-methyl-3-(all-trans-polyprenyl)benzene-1,4-diol (R09737, EC 2.1.1.201). Catalysed by demethylmenaquinone methyltransferase / 2-methoxy-6-polyprenyl-1,4-benzoquinol methylase: TEF_16505.
8. 5-Methoxy-2-methyl-3-(all-trans-polyprenyl)benzene-1,4-diol => 3-Demethylubiquinol. 5-Methoxy-2-methyl-3-(all-trans-polyprenyl)benzene-1,4-diol + Reduced acceptor + Oxygen <=> 3-Demethylubiquinol + Acceptor + H2O (R12067, EC 1.14.99.60). Catalysed by 3-demethoxyubiquinol 3-hydroxylase: TEF_16595.
9. 3-Demethylubiquinol => Ubiquinol. S-Adenosyl-L-methionine + 3-Demethylubiquinol <=> S-Adenosyl-L-homocysteine + Ubiquinol (R12657, EC 2.1.1.64). Catalysed by 2-polyprenyl-6-hydroxyphenyl methylase / 3-demethylubiquinone-9 3-methyltransferase: TEF_17220.

[Further reactions]
  Demethylmenaquinol => Menaquinol. Demethylmenaquinol + S-Adenosyl-L-methionine <=> Menaquinol + S-Adenosyl-L-homocysteine (R09736, EC 2.1.1.163). Catalysed by demethylmenaquinone methyltransferase / 2-methoxy-6-polyprenyl-1,4-benzoquinol methylase: TEF_16505.
  Phylloquinone => Phylloquinol. Phylloquinone + NADH + H+ <=> Phylloquinol + NAD+ (R03816, EC 1.6.5.2). Catalysed by NAD(P)H dehydrogenase (quinone): TEF_10350.
  Links 2-Polyprenyl-3-methyl-6-methoxy-1,4-benzoquinone and 2-Polyprenyl-3-methyl-5-hydroxy-6-methoxy-1,4-benzoquinone. 2-Polyprenyl-3-methyl-6-methoxy-1,4-benzoquinone + Reduced acceptor + Oxygen <=> 2-Polyprenyl-3-methyl-5-hydroxy-6-methoxy-1,4-benzoquinone + Acceptor + H2O (R08775, EC 1.14.13.-). Catalysed by 3-demethoxyubiquinol 3-hydroxylase: TEF_16595.
  Menaquinone => Menaquinol. Menaquinone + H+ + NADH <=> Menaquinol + NAD+ (R02964, EC 1.6.5.2). Catalysed by NAD(P)H dehydrogenase (quinone): TEF_10350.
  3-(4-Hydroxyphenyl)pyruvate => Homogentisate. 3-(4-Hydroxyphenyl)pyruvate + Oxygen <=> Homogentisate + CO2 (R02521, EC 1.13.11.27). Catalysed by 4-hydroxyphenylpyruvate dioxygenase: TEF_08325.
  4-Hydroxybenzoyl-CoA => 4-Hydroxybenzoate. 4-Hydroxybenzoyl-CoA + H2O <=> 4-Hydroxybenzoate + CoA (R01301, EC 3.1.2.23). Catalysed by 4-hydroxybenzoyl-CoA thioesterase: TEF_11260.
  2-Polyprenyl-6-methoxyphenol + Oxygen <=> 2-Polyprenyl-6-methoxy-1,4-benzoquinone + H2O (R08773, EC 1.14.13.-). Catalysed by 2-octaprenyl-6-methoxyphenol hydroxylase: TEF_19335.
  2-Polyprenyl-6-methoxy-1,4-benzoquinone + S-Adenosyl-L-methionine <=> 2-Polyprenyl-3-methyl-6-methoxy-1,4-benzoquinone + S-Adenosyl-L-homocysteine (R08774). Catalysed by demethylmenaquinone methyltransferase / 2-methoxy-6-polyprenyl-1,4-benzoquinol methylase: TEF_16505.

[Compounds on the reference map, across all species]
L-Tyrosine; 4-Hydroxybenzoate; p-Coumaroyl-CoA; Chorismate; Geranyl diphosphate; Geranylgeranyl diphosphate; Ubiquinol; trans-Cinnamate; Homogentisate; 4-Coumarate; Menaquinone; Isochorismate; 3-(4-Hydroxyphenyl)pyruvate; Phylloquinone; alpha-Tocopherol; gamma-Tocopherol; 2-Succinylbenzoate; 4-Hydroxybenzoyl-CoA; 2-Succinylbenzoyl-CoA; Phylloquinol; 1,4-Dihydroxy-2-naphthoate; (R)-3-(4-Hydroxyphenyl)lactate; 4-(beta-D-Glucosyloxy)benzoate; all-trans-Nonaprenyl diphosphate; Phytyl diphosphate; 2-Polyprenylphenol; (1R,6R)-6-Hydroxy-2-succinylcyclohexa-2,4-diene-1-carboxylate; Menaquinol; all-trans-Polyprenyl diphosphate; 4-Hydroxy-3-polyprenylbenzoate; Vitamin K1 epoxide; Spirodilactone; Geranylhydroquinone; 2-Phytyl-1,4-naphthoquinone; delta-Tocopherol; beta-Tocopherol; alpha-Tocotrienol; beta-Tocotrienol; gamma-Tocotrienol; delta-Tocotrienol; 1,4-Dihydroxy-2-naphthoyl-CoA; 2-Methyl-6-phytylquinol; 2,3-Dimethyl-5-phytylquinol; 2-Succinyl-5-enolpyruvyl-6-hydroxy-3-cyclohexene-1-carboxylate; Plastoquinol-9; Futalosine; Dehypoxanthine futalosine; Cyclic dehypoxanthine futalosine; 1,4-Dihydroxy-6-naphthoate; Shikonin; 2-Polyprenyl-6-hydroxyphenol; 2-Polyprenyl-6-methoxyphenol; 3,4-Dihydroxy-5-polyprenylbenzoate; 3-Methoxy-4-hydroxy-5-polyprenylbenzoate; 2-Methyl-6-solanyl-1,4-benzoquinol; Geranyl-hydroxybenzoate; 3''-Hydroxy-geranylhydroquinone; Deoxyshikonin; Dihydroechinofuran; Dihydroshikonofuran; Demethylmenaquinol; 2-Methoxy-6-all-trans-polyprenyl-1,4-benzoquinol; 5-Methoxy-2-methyl-3-(all-trans-polyprenyl)benzene-1,4-diol; 2,3-Epoxymenaquinone; 6-Geranylgeranyl-2-methylbenzene-1,4-diol; 6-Geranylgeranyl-2,3-dimethylbenzene-1,4-diol; 3-[(1-Carboxyvinyl)oxy]benzoate; 6-Amino-6-deoxyfutalosine; Demethylphylloquinol; 3-Demethylubiquinol; 2-Carboxy-1,4-naphthoquinone

[Related pathways]
  Oxidative phosphorylation; Phenylalanine, tyrosine and tryptophan biosynthesis; Terpenoid backbone biosynthesis
